One subsystem of 49283.16 (emmamglass/ProbioticsAndWomensHealth), a genome-scale metabolic model of Paenibacillus thiaminolyticus: 19 reactions and 28 genes.
The model file names no subsystems; reactions are grouped by the subsystem or pathway that their identifiers have in BiGG, VMH, KEGG or MetaCyc, so a group may be only a fragment of its pathway.
The model names genes by KEGG entries, such as ppsc:EHS13_10695. These are probably homologs, not this organism's own genes.

- 5-Dehydro-4-deoxy-D-glucuronate <-> 2,5-Diketo-3-deoxy-D-gluconate in the cytosol. 5-Dehydro-4-deoxy-D-glucuronate ketol-isomerase (EC 5.3.1.17), encoded by ppsc:EHS13_10695.
- 2-keto-3-deoxygluconate + NAD <-> 2,5-Diketo-3-deoxy-D-gluconate + NADH + H+ in the cytosol. 2-Dehydro-3-deoxy-D-gluconate:NAD+ 5-oxidoreductase (EC 1.1.1.125, 1.1.1.127), encoded by alr:DS731_01880 or ppsc:EHS13_10520 or pnp:IJ22_38700.
- beta-D-Xylose + NADP <-> D-Xylonolactone + NADPH + H+ in the cytosol. D-xylose:NADP+ 1-oxidoreductase (EC 1.1.1.179), encoded by pib:BBD41_03590.
- NAD + beta-D-Xylose <-> NADH + H+ + D-Xylonolactone in the cytosol. D-xylose:NAD+ 1-oxidoreductase (EC 1.1.1.121), encoded by pib:BBD41_03590.
- H2O + D-Xylonolactone <-> D-Xylonate + H+ in the cytosol. D-Xylonolactone lactonohydrolase (EC 3.1.1.68), encoded by rgu:A4W93_11075.
- Xylitol + NAD <-> D-Lyxulose + NADH + H+ in the cytosol. 2,3-cis-polyol(DPN) dehydrogenase (C3-5) (EC 1.1.1.9), encoded by ypa:YPA_1997 or pih:UB51_25385 or pbk:Back11_41600.
- ATP + D-Lyxulose <-> ADP + H+ + D-Xylulose5-phosphate in the cytosol. Xylulokinase (EC 2.7.1.17), encoded by plw:D5F53_09830.
- L-ribulose-5-phosphate <-> D-Xylulose5-phosphate in the cytosol. L-ribulose-5-phosphate 4-epimerase (EC 5.1.3.4), encoded by pms:KNP414_01493.
- 2-Dehydro-3-deoxy-D-xylonate <-> Glycolaldehyde + Pyruvate in the cytosol. 2-Dehydro-3-Deoxy-D-Pentonate Glycolaldehyde-Lyase (Pyruvate-Forming) (EC 4.1.2.28), encoded by rox:BV494_06660.
- D-Mannonate -> H2O + 2-keto-3-deoxygluconate in the cytosol. D-mannonate hydro-lyase (EC 4.2.1.8), encoded by cohn:KCTCHS21_23970.
- alpha-D-Ribulose + ATP <-> ADP + H+ + D-Ribulose5-phosphate in the cytosol. ATP:D-ribulose 5-phosphotransferase (EC 2.7.1.16), encoded by bacq:DOE78_04345.
- L-Ribulose + ATP <-> L-ribulose-5-phosphate + ADP + H+ in the cytosol. ATP:L-ribulose 5-phosphotransferase (EC 2.7.1.16), encoded by bacq:DOE78_04345.
- L-ribulose-5-phosphate <-> L-Xylulose 5-phosphate in the cytosol. Ribulose Phosphate 3 Epimerase (EC 5.-.-.-, 5.1.3.1, 5.1.3.22), encoded by src:M271_39285 or oih:OB3419 or pod:PODO_22080 or plv:ERIC2_c18290 or rmr:Rmar_1743 or cohn:KCTCHS21_52950.
- UTP + Glucose-1-phosphate <-> PPi + UDP-glucose in the cytosol. GALU (EC 2.7.7.9), encoded by pxl:BS614_30515 or pprt:ET464_16680.
- D-Altronate -> H2O + 2-keto-3-deoxygluconate in the cytosol. D-Altronate Hydro-Lyase (2-Dehydro-3-Deoxy-D-Gluconate-Forming) (EC 4.2.1.7), encoded by pmw:B2K_07245 or pow:IJ21_15100.
- beta-D-Glucuronic acid <-> D-Fructuronate in the cytosol. D-glucuronate aldose-ketose-isomerase (EC 5.3.1.12), encoded by ipa:Isop_0287.
- galacturonate <-> D-Tagaturonate in the cytosol. D-Galacturonate aldose-ketose-isomerase (EC 5.3.1.12), encoded by ipa:Isop_0287.
- 2-Dehydro-3-deoxy-D-xylonate -> H2O + 2,5-Dioxopentanoate in the cytosol. 2-dehydro-3-deoxy-D-arabinonate hydro-lyase (2,5-dioxopentanoate-forming) (EC 4.2.1.141), no gene assigned.
- 2,5-Dioxopentanoate + H2O + NADP <-> NADPH + 2-Oxoglutarate + 2 H+ in the cytosol. 2,5-dioxopentanoate:NADP+ 5-oxidoreductase (EC 1.2.1.26, 1.2.1.3), encoded by pjd:Pjdr2_5985 or sld:T261_0279 or beo:BEH_02420.

Subsystem: Pentose and glucuronate interconversions